Organism: Mus musculus (translated from human by orthology)
Evidence: text mining, prediction, high-throughput screens or automatic expansion of pathway diagrams; not curated as such by hand

Text-mined or predicted regulation:
Mapk9 (Mitogen-activated protein kinase 9) acts on [this gene product] [NetworKIN; PMID 17570479]
Rps6ka3 (Ribosomal protein S6 kinase alpha-3) acts on [this gene product] [NetworKIN; PMID 17570479]
Pou3f2 (POU domain, class 3, transcription factor 2) induces transcription of [this gene product] [ExTRI, GEREDB; PMID 18349072, 18923447, 19147497]
Neurod1 (Neurogenic differentiation factor 1) represses transcription of [this gene product] [ExTRI, GEREDB; PMID 11029621, 22525134]
Sp1 induces transcription of [this gene product] [ENCODE-distal, ExTRI, GEREDB; PMID 15135078, 19245830]
Wt1 induces transcription of [this gene product] [GEREDB; PMID 17912546, 18212735]
Ascl1 (Achaete-scute homolog 1) induces transcription of [this gene product] [ExTRI; PMID 9876174]
Dmtf1 (Cyclin-D-binding Myb-like transcription factor 1) induces transcription of [this gene product] [ExTRI; PMID 18974605]
Eomes (Eomesodermin homolog) induces transcription of [this gene product] [ExTRI; PMID 20575070]
Fosb (Protein FosB) induces transcription of [this gene product] [GEREDB; PMID 15861185]
Hoxa1 induces transcription of [this gene product] [ExTRI; PMID 18512762]
Mbd2 (Methyl-CpG-binding domain protein 2) induces transcription of [this gene product] [ExTRI; PMID 18716661]
Myc (Myc proto-oncogene protein) induces transcription of [this gene product] [ExTRI; PMID 21304179]
Nkx2-1 (Homeobox protein Nkx-2.1) induces transcription of [this gene product] [GEREDB; PMID 18033672]
Nr5a1 (Steroidogenic factor 1) induces transcription of [this gene product] [ExTRI; PMID 19147497]
Pax6 (Paired box protein Pax-6) induces transcription of [this gene product] [ExTRI; PMID 22525134]
Pitx3 (Pituitary homeobox 3) represses transcription of [this gene product] [GEREDB; PMID 18385323]
Pou3f3 (POU domain, class 3, transcription factor 3) induces transcription of [this gene product] [ExTRI; PMID 19147497]
Pou5f1 (POU domain, class 5, transcription factor 1) represses transcription of [this gene product] [GEREDB; PMID 20613634]
Prox1 (Prospero homeobox protein 1) induces transcription of [this gene product] [ExTRI; PMID 9876174]
Satb1 induces transcription of [this gene product] [ExTRI; PMID 23762260]
Sox17 induces transcription of [this gene product] [ExTRI; PMID 19147497]
Sp3 (Transcription factor Sp3) induces transcription of [this gene product] [ExTRI; PMID 15135078]
Vsx2 (Visual system homeobox 2) represses transcription of [this gene product] [ExTRI, GEREDB; PMID 15893976]
Zfhx3 represses transcription of [this gene product] [GEREDB; PMID 16251211]
Transcription factors without a cited paper, each regulates transcription of [this gene product]: Cebpa, Egr1, Ets1, Fos, Foxp1, Hnf4a, Mitf, Stat1, Znf263 [PAZAR, DoRothEA confidence D]; Usf1 [ENCODE-distal]

Target: Nes
Identifier: Q6P5H2
Protein name: Nestin